# Lipid metabolism > glycerolipid biosynthesis > phosphatidylethanolamine

Organism: Secale cereale
Source: MapMan bin assignment (PLAZA 5.0)

Lipid metabolism > glycerolipid biosynthesis > phosphatidylethanolamine > CDP-ethanolamine pathway (11):
- GWHGASIY013772
- GWHGASIY016685
- GWHGASIY043327
- GWHGASIY035215
- GWHGASIY019380
- GWHGASIY026200
- GWHGASIY020988
- GWHGASIY019376
- GWHGASIY008750
- GWHGASIY030814
- GWHGASIY025458

Lipid metabolism > glycerolipid biosynthesis > phosphatidylethanolamine > extramitochondrial phosphatidylserine decarboxylation pathway (2):
GWHGASIY035102, GWHGASIY035100

Lipid metabolism > glycerolipid biosynthesis > phosphatidylethanolamine > mitochondrial phosphatidylserine decarboxylation pathway (11):
- GWHGASIY002390
- GWHGASIY026818
- GWHGASIY036047
- GWHGASIY030296
- GWHGASIY037015
- GWHGASIY001595
- GWHGASIY011663
- GWHGASIY032588
- GWHGASIY000538
- GWHGASIY002388
- GWHGASIY019286

Lipid metabolism > glycerolipid biosynthesis > phosphatidylethanolamine > lyso-phosphatidylethanolamine acyltransferase (LPEAT) (3):
GWHGASIY003107, GWHGASIY014786, GWHGASIY040534

Identifier: 5.2.4
Parent bin: Lipid metabolism > glycerolipid biosynthesis
Child terms with annotated genes: Lipid metabolism > glycerolipid biosynthesis > phosphatidylethanolamine > CDP-ethanolamine pathway (11); Lipid metabolism > glycerolipid biosynthesis > phosphatidylethanolamine > extramitochondrial phosphatidylserine decarboxylation pathway (2); Lipid metabolism > glycerolipid biosynthesis > phosphatidylethanolamine > mitochondrial phosphatidylserine decarboxylation pathway (11); Lipid metabolism > glycerolipid biosynthesis > phosphatidylethanolamine > lyso-phosphatidylethanolamine acyltransferase (LPEAT) (3)
